Organism: Ornithinicoccus hortensis. Proteins placed by automatic annotation (unreviewed entries).

Sub-pathway: L-glutamate from L-proline
Step 1 of 2: proline dehydrogenase (EC 1.5.5.2). Genes: FB467_3387 (A0A542YVT3)
  L-proline + a quinone = (S)-1-pyrroline-5-carboxylate + a quinol + H(+) [RHEA:23784]
Step 2 of 2: L-glutamate gamma-semialdehyde dehydrogenase (EC 1.2.1.88). Genes: FB467_1459 (A0A542YR00)
  L-glutamate 5-semialdehyde + NAD(+) + H2O = L-glutamate + NADH + 2 H(+) [RHEA:30235]

Pathway: L-proline degradation into L-glutamate (amino-acid degradation) in Ornithinicoccus hortensis.
